Coenzyme metabolism > phylloquinone biosynthesis > multifunctional phylloquinone biosynthesis protein (PHYLLO)
Tarenaya hassleriana, MapMan bin assignment (PLAZA 5.0)

Identifier: 7.14.3
Parent bin: Coenzyme metabolism > phylloquinone biosynthesis

Genes assigned to this bin (1):
- THA.LOC104821983
